UBR2: predicted functional interactions
Reactome functional interaction network. Organism: Homo sapiens.

UBR2 has a predicted functional interaction (classifier score) with ATE1 (0.89), PSMC2 (0.92), TEX19 (0.94), UBE2B (0.95), UBR1 (0.93), UBXN2B (0.89).